Vesicle trafficking > post-Golgi trafficking > coat protein recruiting > ARF-GTPase guanyl-nucleotide exchange > ARF-GEF factor (GBF)
Durio zibethinus, MapMan bin assignment (PLAZA 5.0)

Identifier: 22.3.2.2.1
Parent bin: Vesicle trafficking > post-Golgi trafficking > coat protein recruiting > ARF-GTPase guanyl-nucleotide exchange

Genes assigned to this bin (5):
Duzib248G0286, Duzib147G0726, Duzib268G0725, Duzib168G2182, Duzib150G0943
